S-adenosyl-L-methionine biosynthesis in Alteromonas australica

Class: Amino-acid biosynthesis. Proteins placed by automatic annotation (unreviewed entries).

Sub-pathway: S-adenosyl-L-methionine from L-methionine
Step 1 of 1: methionine adenosyltransferase (EC 2.5.1.6). Genes: metK (EP13_04050, A0A075NZB4)
  L-methionine + ATP + H2O = S-adenosyl-L-methionine + phosphate + diphosphate [RHEA:21080]
